Regulon: Brast02G060900 targets (part 2 of 2)
Species: Brachypodium stacei
Database: PlantRegMap
Method: promoter scan with the factor's binding motif, no further support

Genes with the motif in their promoter, continued:
Brast01G288600, Brast05G247900, Brast02G331100, Brast02G322300, Brast08G159600, Brast01G193100, Brast05G229700, Brast08G234500, Brast04G163800, Brast06G242100, Brast08G217700, Brast06G221300, Brast01G341400, Brast04G013900, Brast02G340300, Brast07G065700, Brast05G190700, Brast06G137700, Brast04G277500, Brast04G127500, Brast10G155800, Brast08G076200, Brast06G116800, Brast05G134600, Brast07G031100,
Brast02G357400, Brast05G054700, Brast04G333000, Brast10G176300, Brast02G011400, Brast06G042200, Brast03G083400, Brast07G021600, Brast09G159700, Brast01G365400, Brast07G079800, Brast01G182300, Brast10G161200, Brast09G153700, Brast03G165900, Brast01G005600, Brast04G174100, Brast06G157100, Brast02G309200, Brast07G203100, Brast04G087600, Brast03G003000, Brast09G145700, Brast08G100100, Brast01G355700,
Brast06G119700, Brast02G360900, Brast07G001800, Brast03G075900, Brast09G100800, Brast04G202000, Brast01G242100, Brast06G031500, Brast09G240600, Brast01G303400, Brast01G384400, Brast02G206600, Brast01G153500, Brast06G073500, Brast01G298400, Brast05G251600, Brast03G102300, Brast06G080500, Brast03G285400, Brast07G006200, Brast01G239200, Brast09G087700, Brast10G150600, Brast02G388200, Brast01G411500,
Brast07G028400, Brast02G318600, Brast10G160000, Brast03G166300, Brast08G018600, Brast06G197100, Brast06G240400, Brast02G352200, Brast09G198300, Brast02G045100, Brast05G267900, Brast08G219300, Brast09G049800, Brast01G046100, Brast04G075800, Brast07G233500, Brast03G135400, Brast07G111000, Brast03G251000, Brast08G211300, Brast06G022700, Brast03G210000, Brast05G244700, Brast05G265900, Brast02G263600,
Brast09G164600, Brast02G290300, Brast03G144900, Brast08G242500, Brast10G028500, Brast02G368000, Brast04G036300, Brast08G221300, Brast01G308800, Brast09G162500, Brast09G010600, Brast03G221100, Brast07G137200, Brast09G236600, Brast02G208100, Brast04G318100, Brast05G158700, Brast01G079400, Brast04G095800, Brast08G213300, Brast10G092300, Brast02G361200, Brast08G170900, Brast07G095500, Brast05G083600,
Brast03G169800, Brast08G171100, Brast07G162800, Brast01G020400, Brast05G012600, Brast03G094400, Brast02G231200, Brast08G213500, Brast06G035500, Brast04G000500, Brast05G037200, Brast10G147800, Brast08G208300, Brast09G064800, Brast10G151100, Brast03G263600, Brast02G064600, Brast04G232500, Brast05G150800, Brast07G181500, Brast10G015500, Brast05G104600, Brast08G222400, Brast08G011500, Brast03G046400,
Brast09G109900, Brast09G078600, Brast01G179700, Brast07G228200, Brast06G208200, Brast04G065200, Brast03G066300, Brast08G027200, Brast06G181500, Brast01G383900, Brast01G367500, Brast02G196000, Brast04G059300, Brast06G019500, Brast01G260600, Brast07G039000, Brast04G023300, Brast08G015600, Brast02G363200, Brast09G197900, Brast04G007500, Brast07G230800, Brast05G178500, Brast02G346800, Brast08G101900,
Brast08G219000, Brast02G240400, Brast05G261500, Brast05G214100, Brast02G231700, Brast09G030200, Brast10G013100, Brast07G121000, Brast05G087100, Brast08G095800, Brast06G070600, Brast05G021700, Brast06G039300, Brast09G218800, Brast04G218600, Brast05G114200, Brast02G098100, Brast07G041000, Brast01G165000, Brast02G138300, Brast07G079600, Brast07G097300, Brast02G389100, Brast04G278700, Brast08G012300,
Brast05G286800, Brast06G221200, Brast02G319800, Brast03G027300, Brast01G330100, Brast04G144300, Brast02G005800, Brast05G023300, Brast02G341100, Brast09G108200, Brast04G253100, Brast09G023800, Brast05G188900, Brast10G129700, Brast01G315200, Brast04G076100, Brast05G067000, Brast04G214800, Brast02G066300, Brast05G106800, Brast08G055300, Brast05G167400, Brast04G301700, Brast02G346400, Brast02G144900,
Brast10G189800, Brast08G219500, Brast10G021300, Brast02G053900, Brast05G056300, Brast10G042200, Brast05G046600, Brast02G232500, Brast01G135500, Brast06G230900, Brast06G202200, Brast09G245400, Brast02G253800, Brast07G095600, Brast03G225100, Brast01G086000, Brast09G211400, Brast02G311100, Brast10G067200, Brast06G080300, Brast01G191500, Brast07G113500, Brast05G011700, Brast07G140200, Brast02G186900,
Brast04G207600, Brast05G002700, Brast01G229100, Brast09G238100, Brast02G131200, Brast10G022900, Brast10G124700, Brast05G142600, Brast07G208900, Brast02G303800, Brast02G051900, Brast02G245500, Brast04G294700, Brast09G023600, Brast07G068700, Brast08G178600, Brast03G282200, Brast02G330000, Brast02G373800, Brast07G052200, Brast03G244700, Brast05G006700, Brast01G387500, Brast02G091600, Brast10G070000,
Brast03G117200, Brast01G319400, Brast03G056400, Brast04G200600, Brast10G145700, Brast02G383400, Brast04G058000, Brast03G151800, Brast09G100500, Brast03G143400, Brast08G229900, Brast02G096500, Brast07G152100, Brast06G174800, Brast05G003100, Brast10G194100, Brast10G124200, Brast06G062200, Brast01G225300, Brast02G378000, Brast09G260600, Brast06G218800, Brast02G118000, Brast08G006800, Brast04G182700,
Brast03G061100, Brast09G087200, Brast09G008600, Brast08G227800, Brast01G294900, Brast07G184700, Brast02G046800, Brast03G060500, Brast09G108300, Brast01G273900, Brast06G185600, Brast08G024400, Brast05G084400, Brast04G261200, Brast09G251900, Brast09G084900, Brast05G049000, Brast04G224200, Brast10G138500, Brast08G024200, Brast03G008600, Brast01G243500, Brast04G155200, Brast08G026100, Brast10G067900,
Brast05G190000, Brast07G216100, Brast05G169100, Brast08G001600, Brast06G190400, Brast02G309900, Brast05G147200, Brast05G239000, Brast07G035700, Brast03G084100, Brast01G334200, Brast06G049700, Brast09G259100, Brast09G259900, Brast10G127300, Brast05G298800, Brast09G170400, Brast06G187300, Brast06G114300, Brast07G140900, Brast04G063600, Brast01G360000, Brast01G227900, Brast03G023700, Brast01G088600,
Brast05G159700, Brast06G231500, Brast03G187700, Brast09G002800, Brast03G098800, Brast05G254200, Brast08G016500, Brast08G018500, Brast04G027300, Brast05G071400, Brast08G004900, Brast06G206400, Brast01G295800, Brast01G137300, Brast07G116400, Brast05G057900, Brast07G137400, Brast04G179500, Brast05G178700, Brast04G298600, Brast05G254900, Brast03G047900, Brast06G239700, Brast06G039100, Brast06G019600,
Brast02G373400, Brast06G104000, Brast05G084500, Brast06G155100, Brast07G148600, Brast04G025500, Brast03G115500, Brast10G199000, Brast04G217600, Brast02G263100, Brast05G216200, Brast06G243300, Brast07G245000, Brast01G082200, Brast02G384900, Brast06G151400, Brast04G083800, Brast08G053100, Brast05G192100, Brast03G026700, Brast01G112100, Brast04G242200, Brast02G080700, Brast02G378400, Brast08G002100,
Brast02G271000, Brast04G113000, Brast09G128500, Brast02G012900, Brast08G202600, Brast07G142100, Brast07G208600, Brast09G218600, Brast06G047900, Brast03G161700, Brast06G187600, Brast10G097000, Brast02G358100, Brast03G080200, Brast06G166700, Brast02G333400, Brast04G196100, Brast02G159300, Brast04G290700, Brast05G037100, Brast10G193100, Brast03G008800, Brast05G157600, Brast04G331000, Brast03G077800,
Brast05G037400, Brast10G090600, Brast07G044800, Brast01G341800, Brast03G009900, Brast05G296200, Brast04G229900, Brast02G006600, Brast03G188100, Brast05G066500, Brast09G214200, Brast05G296000, Brast07G105700, Brast04G320700, Brast02G069600, Brast08G040800, Brast07G062900, Brast02G109800, Brast06G204300, Brast09G122000, Brast05G002600, Brast02G034000, Brast02G212400, Brast08G203000, Brast01G262800,
Brast02G184400, Brast02G013600, Brast05G043600, Brast06G024500, Brast02G227900, Brast07G028100, Brast01G008300, Brast07G057300, Brast03G219700, Brast01G077300, Brast02G380900, Brast03G033500, Brast02G327300, Brast06G203100, Brast05G004000, Brast05G245600, Brast10G142600, Brast03G118000, Brast07G102600, Brast07G161400, Brast10G187200, Brast10G146000, Brast10G177400, Brast05G018500, Brast01G261700,
Brast01G185200, Brast04G343800, Brast02G222800, Brast02G001700, Brast04G033300, Brast09G269100, Brast06G028900, Brast01G212300, Brast03G013300, Brast08G046500, Brast03G037100, Brast04G169500, Brast03G297300, Brast07G227500, Brast03G257200, Brast06G214500, Brast04G066300, Brast10G051200, Brast10G184100, Brast01G214700, Brast08G109900, Brast10G106300, Brast09G077200, Brast01G187800, Brast01G293800,
Brast10G009900, Brast05G089100, Brast10G151500, Brast02G318500, Brast09G256700, Brast09G048900, Brast03G049900, Brast04G247300, Brast03G078100, Brast06G240600, Brast01G399200, Brast03G148200, Brast05G018600, Brast06G205300, Brast05G226300, Brast04G266700, Brast10G196900, Brast10G139800, Brast08G082600, Brast04G121300, Brast04G325700, Brast07G062400, Brast09G268100, Brast06G005100, Brast07G204900,
Brast07G114200, Brast08G016800, Brast02G329000, Brast03G019900, Brast06G111500, Brast01G352400, Brast04G167200, Brast04G287700, Brast01G017700, Brast01G319900, Brast02G382000, Brast04G259900, Brast07G223800, Brast07G024500, Brast01G116500, Brast02G186800, Brast02G247300, Brast10G048600, Brast01G265000, Brast07G074000, Brast02G155100, Brast02G351800, Brast02G102700, Brast07G066100, Brast04G193100,
Brast07G200100, Brast04G009400, Brast07G164600, Brast01G258500, Brast03G193600, Brast02G352700, Brast07G048900, Brast02G361300, Brast02G300200, Brast01G391300, Brast02G359000, Brast09G264100, Brast05G010500, Brast08G110300, Brast09G103400, Brast09G171600, Brast04G064600, Brast06G162600, Brast08G182900, Brast03G057800, Brast06G091700, Brast06G223900, Brast03G047800, Brast03G165500, Brast02G383700,
Brast07G091100, Brast08G180000, Brast03G143700, Brast03G107800, Brast01G001400, Brast02G345800, Brast04G063200, Brast07G171500, Brast02G288100, Brast02G092600, Brast02G006200, Brast10G157000, Brast02G363300, Brast06G112600, Brast01G273700, Brast10G050000, Brast06G239900, Brast02G274000, Brast01G082500, Brast01G066700, Brast03G283700, Brast08G037700, Brast08G007500, Brast01G394900, Brast02G284500,
Brast01G205700, Brast06G055000, Brast07G146800, Brast09G148700, Brast06G201100, Brast03G137000, Brast01G058000, Brast02G071100, Brast01G337000, Brast05G049300, Brast09G046800, Brast10G151700, Brast06G044800, Brast06G121100, Brast03G305300, Brast09G205900, Brast05G120800, Brast08G028800, Brast04G295000, Brast03G087300, Brast08G223700, Brast10G001900, Brast06G192200, Brast06G225000, Brast03G030300,
Brast02G302600, Brast02G335600, Brast09G265100, Brast08G218600, Brast09G100300, Brast10G016600, Brast01G267200, Brast04G320000, Brast03G234000, Brast04G134400, Brast04G211800, Brast04G283100, Brast05G201500, Brast03G060600, Brast01G024300, Brast01G384600, Brast02G093100, Brast07G055200, Brast05G054200, Brast09G045000, Brast05G052800, Brast05G189300, Brast09G263300, Brast01G264600, Brast06G216000,
Brast05G022400, Brast03G293000, Brast10G073700, Brast01G028200, Brast09G228800, Brast07G074900, Brast10G068600, Brast10G063900, Brast02G178400, Brast02G050900, Brast08G218500, Brast05G228400, Brast07G018000, Brast03G058100, Brast05G240800, Brast08G178700, Brast03G266100, Brast09G096400, Brast06G241300, Brast01G261200, Brast06G207400, Brast08G010400, Brast10G088800, Brast01G149100, Brast02G308900,
Brast08G042100, Brast01G268900, Brast02G239900, Brast01G006900, Brast06G189300, Brast03G059900, Brast08G002200, Brast09G193400, Brast01G345100, Brast09G009400, Brast03G072500, Brast10G096500, Brast05G082200, Brast01G208500, Brast04G018500, Brast09G250300, Brast04G242800, Brast03G061400, Brast01G405300, Brast08G037600, Brast04G141600, Brast09G166000, Brast02G268200, Brast08G205600, Brast10G194400,
Brast01G380400, Brast05G263300, Brast08G171900, Brast10G118900, Brast06G226900, Brast08G174200, Brast08G153400, Brast02G345400, Brast10G005400, Brast08G222800, Brast04G239300, Brast05G113000, Brast08G129800, Brast04G124000, Brast10G177000, Brast03G083700, Brast05G188300, Brast03G226600, Brast02G295700, Brast04G313100, Brast07G041600, Brast07G120000, Brast05G093200, Brast05G031000, Brast05G088700,
Brast01G407900, Brast03G043000, Brast05G231700, Brast03G070200, Brast09G116200, Brast07G190300, Brast01G360400, Brast03G080800, Brast05G191200, Brast02G352300, Brast04G268300, Brast06G216100, Brast05G069200, Brast02G294600, Brast04G252900, Brast05G223000, Brast03G209200, Brast01G366700, Brast08G163800, Brast04G285000, Brast02G140100, Brast02G207400, Brast05G187700, Brast09G207700, Brast03G046500,
Brast03G060800, Brast06G076200, Brast04G288900, Brast09G025400, Brast07G244800, Brast08G186000, Brast09G111100, Brast01G048500, Brast06G045900, Brast09G213900, Brast05G089500, Brast01G124200, Brast08G213700, Brast04G281400, Brast02G034800, Brast08G207100, Brast06G016300, Brast04G003000, Brast01G063800, Brast01G198900, Brast03G293300, Brast02G233000, Brast05G067300, Brast08G081400, Brast04G150100,
Brast09G212800, Brast09G016100, Brast10G070200, Brast10G075400, Brast09G197500, Brast05G111400, Brast04G019200, Brast02G108300, Brast02G378600, Brast06G234900, Brast09G135900, Brast01G017800, Brast02G154300, Brast07G151900, Brast06G030900, Brast10G148300, Brast05G113300, Brast09G261400, Brast04G322600, Brast01G137700, Brast10G008500, Brast05G246900, Brast01G092000, Brast05G207100, Brast03G200700,
Brast09G046700, Brast09G184200, Brast03G029000, Brast08G239000, Brast05G291800, Brast05G009500, Brast10G107100, Brast10G183000, Brast07G066700, Brast06G096600, Brast02G244300, Brast07G157000, Brast07G047600, Brast02G372800, Brast08G054600, Brast01G007000, Brast04G170600, Brast07G166800, Brast02G131900, Brast07G001100, Brast09G206400, Brast03G051800, Brast06G073200, Brast01G298800, Brast02G387900,
Brast03G269700, Brast04G060300, Brast10G114600, Brast02G372700, Brast02G037200, Brast01G074400, Brast04G059500, Brast09G041900, Brast03G309700, Brast02G392000, Brast03G131900, Brast04G159900, Brast06G143300, Brast01G364800, Brast07G179000, Brast04G085000, Brast02G377300, Brast02G384300, Brast09G090500, Brast02G370800, Brast09G135100, Brast10G001000, Brast06G145900, Brast06G147300, Brast03G103400,
Brast09G049400, Brast05G002800, Brast09G008800, Brast10G149500, Brast03G258500, Brast03G048700, Brast01G209900, Brast08G124500, Brast08G121600, Brast02G153800, Brast06G037000, Brast04G014200, Brast01G034800, Brast02G258100, Brast03G138300, Brast05G275100, Brast04G288700, Brast02G294300, Brast09G158200, Brast02G309800, Brast05G288600, Brast06G035600, Brast07G120200, Brast10G129400, Brast02G283100,
Brast01G127200, Brast08G051500, Brast05G001200, Brast10G094100, Brast06G126700, Brast06G216300, Brast01G153400, Brast01G358600, Brast06G097200, Brast09G192300, Brast05G087600, Brast05G081400, Brast08G014900, Brast10G124600, Brast03G081600, Brast08G185900, Brast09G205800, Brast06G189800, Brast06G024100, Brast06G036300, Brast09G027100, Brast05G289500, Brast04G076000, Brast09G091100, Brast01G379400,
Brast02G057000, Brast04G096800, Brast04G205600, Brast05G269800, Brast08G239300, Brast01G228700, Brast01G296600, Brast10G097200, Brast01G067400, Brast05G156400, Brast10G012700, Brast01G254700, Brast05G275800, Brast09G196000, Brast09G270800, Brast10G074300, Brast06G100200, Brast02G239100, Brast07G049100, Brast05G274600, Brast07G188000, Brast09G147700, Brast02G108500, Brast01G321300, Brast02G165500,
Brast03G026900, Brast09G118100, Brast06G139800, Brast01G242300, Brast10G066300, Brast09G030300, Brast05G212700, Brast04G243200, Brast10G166500, Brast06G150900, Brast03G070000, Brast02G044600, Brast08G169300, Brast09G265500, Brast04G275200, Brast01G144500, Brast02G161800, Brast09G248200, Brast07G062500, Brast10G171300, Brast07G239200, Brast08G221600, Brast10G031100, Brast02G312000, Brast01G128400,
Brast08G198200, Brast03G201100, Brast10G140800, Brast01G003000, Brast05G200600, Brast01G353400, Brast03G028300, Brast01G012600, Brast02G114700, Brast09G271100, Brast01G148900, Brast10G036700, Brast07G099200, Brast08G240300, Brast08G203900, Brast02G353800, Brast02G104500, Brast08G150700, Brast04G282600, Brast02G006300, Brast01G212800, Brast01G366600, Brast07G031200, Brast02G147400, Brast04G296100,
Brast04G194900, Brast02G313800, Brast04G099100, Brast09G089000, Brast01G312700, Brast09G155500, Brast10G155600, Brast02G251700, Brast04G026400, Brast10G044800, Brast10G104500, Brast09G065600, Brast06G138100, Brast04G261500, Brast04G266600, Brast01G386600, Brast06G023100, Brast01G068200, Brast06G153900, Brast09G090200, Brast06G210000, Brast07G051300, Brast09G253200, Brast03G056500, Brast05G004700,
Brast07G172000, Brast03G237300, Brast03G212400, Brast04G191900, Brast05G143000, Brast05G227000, Brast04G253500, Brast02G355200, Brast07G122600, Brast02G383600, Brast05G096900, Brast01G314200, Brast07G144600, Brast03G231300, Brast07G046000, Brast03G235400, Brast05G071900, Brast02G201800, Brast05G019800, Brast01G345600, Brast03G194500, Brast02G256500, Brast02G268100, Brast07G105300, Brast02G286100,
Brast04G159300, Brast02G278400, Brast05G255400, Brast08G036700, Brast09G181100, Brast05G245000, Brast06G034500, Brast06G071300, Brast02G373000, Brast04G129100, Brast08G023900, Brast04G233900, Brast07G177700, Brast07G202900, Brast02G106200, Brast03G143500, Brast08G232700, Brast06G239400, Brast02G092900, Brast04G333200, Brast03G254600, Brast05G008800, Brast02G079000, Brast06G196800, Brast10G039200,
Brast02G023000, Brast03G074100, Brast05G007000, Brast08G238500, Brast02G033000, Brast07G117200, Brast03G269300, Brast01G286300, Brast04G253300, Brast08G120200, Brast04G267900, Brast03G014700, Brast07G048800, Brast05G190500, Brast03G071600, Brast01G333500, Brast02G350900, Brast02G062900, Brast07G016100, Brast04G067100, Brast02G017700, Brast01G178000, Brast03G019400, Brast10G102500, Brast10G042500,
Brast07G038600, Brast09G040200, Brast08G236300, Brast02G161300, Brast02G247700, Brast08G250500, Brast07G116500, Brast05G300900, Brast02G201200, Brast04G213400, Brast10G041100, Brast03G227100, Brast09G121700, Brast02G309300, Brast09G259700, Brast09G101900, Brast04G298300, Brast03G023500, Brast10G083500, Brast07G228600, Brast06G094500, Brast02G342500, Brast05G299000, Brast06G172600, Brast03G073000,
Brast04G306900, Brast01G118700, Brast07G058800, Brast10G012800, Brast02G276900, Brast07G116100, Brast04G070200, Brast05G298300, Brast05G155700, Brast05G117700, Brast05G034900, Brast05G016200, Brast07G024200, Brast06G104200, Brast02G347800, Brast04G091200, Brast05G228600, Brast04G284400, Brast01G309600, Brast04G293700, Brast02G127500, Brast03G097100, Brast04G263300, Brast09G046400, Brast06G051600,
Brast07G074800, Brast04G098500, Brast03G059300, Brast04G027200, Brast06G009900, Brast03G298100, Brast02G323200, Brast01G259500, Brast10G014600, Brast08G176500, Brast09G155000, Brast05G019200, Brast01G231700, Brast08G042000, Brast07G208700, Brast03G256900, Brast01G256900, Brast01G267900, Brast02G318700, Brast07G133500, Brast09G015000, Brast09G083300, Brast09G117700, Brast05G221800, Brast07G163300,
Brast04G288500, Brast10G083100, Brast09G163900, Brast04G258100, Brast02G274600, Brast04G143700, Brast10G121400, Brast04G340400, Brast07G132400, Brast02G059700, Brast04G128300, Brast06G209500, Brast09G033100, Brast02G109400, Brast09G088000, Brast04G304500, Brast02G149900, Brast05G056800, Brast09G217600, Brast01G178400, Brast04G317900, Brast08G020200, Brast04G243900, Brast07G001700, Brast02G374000,
Brast07G221900, Brast02G365900, Brast08G134400, Brast03G281500, Brast06G101200, Brast10G131200, Brast02G139700, Brast01G291100, Brast03G033200, Brast03G167600, Brast08G040300, Brast09G004300, Brast10G142700, Brast01G141000, Brast03G083900, Brast10G177500, Brast01G229200, Brast08G092500, Brast04G241200, Brast01G331800, Brast03G053300, Brast10G097900, Brast07G030900, Brast02G044500, Brast03G164900,
Brast07G212500, Brast08G134700, Brast07G217600, Brast07G013400, Brast08G067600, Brast09G194000, Brast01G404600, Brast08G236800, Brast10G075300, Brast08G059800, Brast07G200200, Brast02G129800, Brast08G169800, Brast03G279300, Brast02G308800, Brast07G089000, Brast05G289800, Brast08G164400, Brast01G073400, Brast03G057600, Brast06G074400, Brast08G205100, Brast02G238000, Brast08G062600, Brast10G022700,
Brast06G202100, Brast02G377600, Brast05G181300, Brast02G354100, Brast06G023600, Brast10G146800, Brast03G130000, Brast03G090500, Brast04G224300, Brast05G191400, Brast09G027400, Brast05G155400, Brast04G120600, Brast04G289500, Brast03G189200, Brast01G220300, Brast03G216000, Brast04G060000, Brast03G261500, Brast06G082600, Brast05G023700, Brast10G130700, Brast05G022600, Brast06G187100, Brast06G033600,
Brast10G031800, Brast06G176700, Brast06G059300, Brast01G304800, Brast06G135300, Brast02G232900, Brast09G107700, Brast01G206500, Brast05G197300, Brast01G300300, Brast09G195700, Brast10G063700, Brast03G246200, Brast05G003000, Brast09G263500, Brast02G113700, Brast05G267200, Brast05G269300, Brast03G042200, Brast01G345000, Brast03G014000, Brast01G165500, Brast03G025800, Brast01G300600, Brast04G127100,
Brast02G136300, Brast08G096400, Brast04G197300, Brast01G252400, Brast04G330200, Brast10G128200, Brast02G074700, Brast10G030900, Brast10G025100, Brast02G332600, Brast06G234400, Brast02G362500, Brast09G267300, Brast01G024900, Brast08G205000, Brast10G168500, Brast03G121600, Brast02G198300, Brast06G082800, Brast05G022500, Brast07G037000, Brast07G135500, Brast02G378200, Brast01G189400, Brast02G329100,
Brast07G121300, Brast05G154500, Brast06G214400, Brast06G187900, Brast05G145700, Brast05G055100, Brast02G200600, Brast09G203200, Brast08G229000, Brast10G010000, Brast01G363200, Brast02G346200, Brast04G028100, Brast07G098500, Brast05G087200, Brast01G368200, Brast07G244600, Brast01G140900, Brast02G139000, Brast05G016000, Brast08G077700, Brast07G241300, Brast02G085000, Brast02G273900, Brast04G182600,
Brast01G351500, Brast02G216100, Brast01G048100, Brast06G245100, Brast05G144900, Brast01G030100, Brast01G295000, Brast06G174200, Brast03G123800, Brast09G248500, Brast03G162900, Brast07G038000, Brast09G264200, Brast01G039600, Brast05G232600, Brast02G368300, Brast08G055800, Brast06G004200, Brast04G215700, Brast04G268200, Brast04G112100, Brast04G118700, Brast07G181300, Brast07G058900, Brast02G076300,
Brast03G263900, Brast05G008200, Brast06G148100, Brast07G209900, Brast08G190900, Brast05G010300, Brast04G030800, Brast05G048300, Brast03G146100, Brast09G175300, Brast03G227200, Brast06G032300, Brast04G132400, Brast01G224600, Brast03G169100, Brast02G387500, Brast07G235800, Brast05G095400, Brast02G245400, Brast02G043300, Brast04G051600, Brast05G051000, Brast06G200800, Brast06G151000, Brast02G262600,
Brast05G020200, Brast01G079000, Brast07G165400, Brast02G050400, Brast05G130600, Brast09G248600, Brast06G163500, Brast01G033600, Brast04G158100, Brast07G122400, Brast02G385600, Brast02G384200, Brast03G162500, Brast01G183700, Brast01G106000, Brast07G219100, Brast05G258800, Brast01G295100, Brast02G232700, Brast06G119900, Brast10G118700, Brast08G208500, Brast09G209800, Brast03G055400, Brast07G124600,
Brast04G012100, Brast06G109600, Brast06G092000, Brast10G192300, Brast02G111800, Brast07G134900, Brast07G017600, Brast05G103500, Brast07G023000, Brast06G118100, Brast06G195200, Brast01G353000, Brast04G341400, Brast06G183500, Brast09G251800, Brast04G014100, Brast04G339900, Brast03G115200, Brast03G028000, Brast03G311600, Brast07G221500, Brast03G221700, Brast03G070400, Brast06G084000, Brast07G078000,
Brast06G127100, Brast01G395900, Brast10G122500, Brast08G131100, Brast07G015400, Brast02G388400, Brast03G150900, Brast05G003500, Brast02G035000, Brast03G137200, Brast04G302500, Brast03G049500, Brast06G236000, Brast01G147000, Brast09G156100, Brast05G025300, Brast05G188400, Brast09G155700, Brast09G254800, Brast05G057300, Brast03G227700, Brast05G056700, Brast10G136300, Brast04G296400, Brast09G049100,
Brast08G010100, Brast02G341300, Brast03G216500, Brast08G052000, Brast09G140500, Brast09G023100, Brast06G003000, Brast10G139000, Brast09G094700, Brast03G002900, Brast03G266400, Brast05G299800, Brast07G175000, Brast05G026700, Brast10G132400, Brast04G147700, Brast07G122800, Brast10G028600, Brast05G107800, Brast05G021000, Brast09G037400, Brast09G201900, Brast04G120000, Brast03G112800, Brast06G055600,
Brast02G222700, Brast07G043500, Brast03G217500, Brast02G067400, Brast10G025600, Brast07G230300, Brast09G127100, Brast06G234600, Brast05G041400, Brast04G322300, Brast09G109600, Brast01G347600, Brast10G121500, Brast01G349200, Brast01G199700, Brast06G035100, Brast05G138200, Brast09G248000, Brast04G086500, Brast01G190300, Brast08G107500, Brast01G387600, Brast07G202300, Brast09G150500, Brast05G243300,
Brast06G097000, Brast02G237800, Brast08G192200, Brast06G005600, Brast03G242200, Brast10G149100, Brast07G196900, Brast01G268600, Brast10G011100, Brast02G270900, Brast01G146500, Brast01G390500, Brast10G120300, Brast02G137600, Brast08G162200, Brast10G136200, Brast07G168800, Brast07G080300, Brast03G306900, Brast07G135000, Brast05G213900, Brast06G212500, Brast06G167900, Brast03G015600, Brast09G020100,
Brast02G085700, Brast10G030400, Brast02G047500, Brast06G242700, Brast01G066500, Brast01G325300, Brast02G189200, Brast08G111700, Brast06G182200, Brast05G005600, Brast01G408700, Brast06G176500, Brast05G069300, Brast07G012000, Brast07G207000, Brast06G096000, Brast08G088300, Brast10G132700, Brast05G103900, Brast04G249500, Brast02G210000, Brast02G297500, Brast04G307500, Brast07G187800, Brast01G204600,
Brast02G000800, Brast08G212700, Brast04G329600, Brast04G001200, Brast08G213900, Brast09G173400, Brast08G246900, Brast02G367600, Brast08G161600, Brast06G226400, Brast09G013000, Brast06G028600, Brast04G012000, Brast03G166200, Brast03G005100, Brast02G303900, Brast02G226200, Brast04G246400, Brast06G044900, Brast05G279900, Brast07G012700, Brast04G337500, Brast03G259300, Brast10G024300, Brast09G108100,
Brast04G323100, Brast05G097500, Brast08G023600, Brast06G118200, Brast02G219000, Brast10G120800, Brast07G210800, Brast06G139500, Brast04G059700, Brast04G072700, Brast02G147500, Brast07G043300, Brast06G020100, Brast02G076000, Brast09G029300, Brast04G278000, Brast05G067400, Brast01G363800, Brast01G188900, Brast09G224700, Brast04G289200, Brast06G063000, Brast01G185800, Brast10G081300, Brast09G175000,
Brast02G377200, Brast02G329400, Brast04G219200, Brast10G152100, Brast09G148100, Brast05G185600, Brast10G084800, Brast03G025700, Brast03G030000, Brast01G380500, Brast01G021600, Brast09G018600, Brast01G224200, Brast04G001100, Brast01G267700, Brast01G378600, Brast02G247400, Brast02G089000, Brast05G127800, Brast06G009600, Brast10G109100, Brast01G019600, Brast10G049100, Brast09G214700, Brast09G020400,
Brast05G008400, Brast06G203000, Brast02G013400, Brast07G169700, Brast10G165300, Brast06G185500, Brast06G192000, Brast02G068700, Brast02G145800, Brast01G357200, Brast02G038500, Brast01G261000, Brast07G130800, Brast04G244600, Brast06G233600, Brast09G170500, Brast08G024600, Brast06G033500, Brast05G061600, Brast04G175700, Brast06G196700, Brast05G015200, Brast07G158400, Brast05G025100, Brast05G058900,
Brast08G155500, Brast10G110300, Brast01G193900, Brast10G105300, Brast01G352500, Brast02G111900, Brast05G302100, Brast04G331700, Brast09G076200, Brast09G099000, Brast05G263100, Brast05G029400, Brast05G097900, Brast04G332600, Brast10G191500, Brast07G098100, Brast09G009300, Brast07G173800, Brast08G227500, Brast02G223800, Brast06G247600, Brast02G354900, Brast02G385700, Brast07G095900, Brast10G044600,
Brast10G071800, Brast01G246400, Brast01G211000, Brast02G083700, Brast04G179100, Brast02G171600, Brast03G133000, Brast07G202200, Brast08G012800, Brast05G087900, Brast10G159000, Brast02G277600, Brast01G411600
